Organism: Scheffersomyces stipitis CBS 6054. Proteins placed by automatic annotation (unreviewed entries).

Other members. Genes: PHA2 (PICST_33690, A3LZW3)

Pathway: L-phenylalanine biosynthesis (amino-acid biosynthesis) in Scheffersomyces stipitis CBS 6054.
